S-adenosyl-L-methionine biosynthesis in Flavobacterium fontis

Class: Amino-acid biosynthesis. Proteins placed by automatic annotation (unreviewed entries).

Sub-pathway: S-adenosyl-L-methionine from L-methionine
Step 1 of 1: methionine adenosyltransferase (EC 2.5.1.6). Genes: metK (SAMN05444377_102164, A0A1M4XSZ0)
  L-methionine + ATP + H2O = S-adenosyl-L-methionine + phosphate + diphosphate [RHEA:21080]
